Histidine metabolism in Epilithonimonas vandammei
Subsystem of 2487071.3 (emmamglass/ProbioticsAndWomensHealth), a genome-scale metabolic model of Epilithonimonas vandammei. It holds 16 reactions and 18 genes.
The model file names no subsystems; reactions are grouped by the subsystem or pathway that their identifiers have in BiGG, VMH, KEGG or MetaCyc, so a group may be only a fragment of its pathway.
The model names genes by KEGG entries, such as elt:FGE20_10700. These are probably homologs, not this organism's own genes.

1. Phosphoribosyladenosine Triphosphate:Pyrophosphate Phosphoribosyltransferase, EC 2.4.2.17
   PRPP + ATP -> Phosphoribosyl-ATP + PPi + H+  (cytosol)
   Genes: elt:FGE20_10700

2. Phosphoribosyl-Atp Pyrophosphatase, EC 3.6.1.31
   H2O + Phosphoribosyl-ATP -> Phosphoribosyl-AMP + PPi + 2 H+  (cytosol)
   Genes: tje:TJEJU_2243

3. 1-(5-phospho-D-ribosyl)-AMP 1,6-hydrolase, EC 3.5.4.19
   H2O + Phosphoribosyl-AMP <-> phosphoribosylformiminoaicar-phosphate  (cytosol)
   Genes: tje:TJEJU_2243

4. 1-(5-Phosphoribosyl)-5-[(5-Phosphoribosylamino)Methylideneamino]Imidazole-4-Carboxamide Ketol-Isomerase, EC 5.3.1.16
   phosphoribosylformiminoaicar-phosphate <-> phosphoribulosylformimino-AICAR-phosphate  (cytosol)
   Genes: fop:FNB79_13790

5. GLUTAMIDOTRANS-RXN, EC 2.4.2.-, 4.1.3.-, 4.3.2.10
   phosphoribulosylformimino-AICAR-phosphate + L-Glutamine -> D-erythro-imidazol-glycerol-phosphate + L-Glutamate + H+ + AICAR  (cytosol)
   Genes: sbx:CA265_03610 or fcr:HYN56_17780 or emg:BBD33_14425

6. 5-Amino-2-oxopentanoate:2-oxoglutarate aminotransferase, EC 2.6.1.9
   imidazole acetol-phosphate + L-Glutamate <-> L-histidinol-phosphate + 2-Oxoglutarate  (cytosol)
   Genes: fgl:EM308_11085 or lvn:BWR22_08050

7. HISTIDPHOS-RXN, EC 3.1.3.15
   H2O + L-histidinol-phosphate -> Phosphate + L-Histidinol  (cytosol)
   Genes: ego:BBD34_16000

8. Histidinol dehydrogenase, EC 1.1.1.23
   L-Histidinol + NAD <-> NADH + H+ + L-Histidinal  (cytosol)
   Genes: ego:BBD34_16015

9. Histidinal dehydrogenase, EC 1.1.1.23
   L-Histidinal + H2O + NAD <-> L-Histidine + NADH + 2 H+  (cytosol)
   Genes: ego:BBD34_16015

10. L-Histidine Ammonia-Lyase (Urocanate-Forming), EC 4.3.1.3
   L-Histidine -> Urocanate + NH3  (cytosol)
   Genes: cben:EG339_08965

11. 4,5-Dihydro-4-oxo-5-imidazolepropanoate hydro-lyase, EC 4.2.1.49
   4-Imidazolone-5-propanoate <-> H2O + Urocanate  (cytosol)
   Genes: cil:EG358_09670

12. N-Formimino-L-glutamate formiminohydrolase, EC 3.5.3.8
   Formamide + L-Glutamate -> N-Formimino-L-glutamate + H2O  (cytosol)
   Genes: cnr:EB819_09180 or pom:MED152_11289

13. D-erythro-1-(Imidazol-4-yl)glycerol 3-phosphate hydro-lyase, EC 4.2.1.19
   D-erythro-imidazol-glycerol-phosphate -> H2O + imidazole acetol-phosphate  (cytosol)
   Genes: ego:BBD34_16000

14. Imidazole acetaldehyde:NAD+ oxidoreductase, EC 1.2.1.3
   Imidazole acetaldehyde + H2O + NAD <-> 4-Imidazoleacetate + NADH + 2 H+  (cytosol)
   Genes: fba:FIC_01042 or sld:T261_0279

15. 4-imidazolone-5-propanoate amidohydrolase, EC 3.5.2.7
   4-Imidazolone-5-propanoate + H2O -> N-Formimino-L-glutamate  (cytosol)
   Genes: fba:FIC_02214

16. N-Methylhistamine:Oxygen Oxidoreductase (Deaminating) (Copper-Containing), EC 1.4.3.4
   3-Methylhistamine + H2O + O2 -> Methylimidazoleacetaldehyde + NH3 + H2O2  (cytosol)
   Genes: mdn:JT25_002500